Polypeptide chain elongation in Serratia oryzae

Class: Protein biosynthesis. Proteins placed by automatic annotation (unreviewed entries).

Other members. Genes: efp (BMI79_15340, A0A1S8CH05)
